Chlorophyll biosynthesis in Tepidamorphus gemmatus

Class: Porphyrin-containing compound metabolism. Proteins placed by automatic annotation (unreviewed entries).

Member: magnesium-protoporphyrin IX monomethyl ester (oxidative) cyclase (EC 1.14.13.81). Genes: acsF (EDC22_11461, A0A4R3M1E2)
  Mg-protoporphyrin IX 13-monomethyl ester + 3 NADPH + 3 O2 + 2 H(+) = 3,8-divinyl protochlorophyllide a + 3 NADP(+) + 5 H2O [RHEA:33235]
